IMP biosynthesis via de novo pathway in [Clostridium] innocuum 2959

Class: Purine metabolism. Proteins placed by automatic annotation (unreviewed entries).

Sub-pathway: IMP from 5-formamido-1-(5-phospho-D-ribosyl)imidazole-4-carboxamide
Step 1 of 1: IMP cyclohydrolase (EC 3.5.4.10); phosphoribosylaminoimidazolecarboxamide formyltransferase (EC 2.1.2.3). Genes: purH (HMPREF1094_01050, N9VDY1)
  IMP + H2O = 5-formamido-1-(5-phospho-D-ribosyl)imidazole-4-carboxamide [RHEA:18445]
  (6R)-10-formyltetrahydrofolate + 5-amino-1-(5-phospho-beta-D-ribosyl)imidazole-4-carboxamide = 5-formamido-1-(5-phospho-D-ribosyl)imidazole-4-carboxamide + (6S)-5,6,7,8-tetrahydrofolate [RHEA:22192]

Sub-pathway: N(1)-(5-phospho-D-ribosyl)glycinamide from 5-phospho-alpha-D-ribose 1-diphosphate
Step 1 of 2: amidophosphoribosyltransferase (EC 2.4.2.14). Genes: purF (HMPREF1094_03202, N9V512), HMPREF1094_02531 (N9V6M3)
  5-phospho-beta-D-ribosylamine + L-glutamate + diphosphate = 5-phospho-alpha-D-ribose 1-diphosphate + L-glutamine + H2O [RHEA:14905]
Step 2 of 2: phosphoribosylamine--glycine ligase (EC 6.3.4.13). Genes: purD (HMPREF1094_00712, N9WXU9)
  5-phospho-beta-D-ribosylamine + glycine + ATP = N(1)-(5-phospho-beta-D-ribosyl)glycinamide + ADP + phosphate + H(+) [RHEA:17453]

Sub-pathway: N(2)-formyl-N(1)-(5-phospho-D-ribosyl)glycinamide from N(1)-(5-phospho-D-ribosyl)glycinamide (10-formyl THF route)
Step 1 of 1: phosphoribosylglycinamide formyltransferase 1 (EC 2.1.2.2). Genes: purN (HMPREF1094_01049, N9WY99)
  N(1)-(5-phospho-beta-D-ribosyl)glycinamide + (6R)-10-formyltetrahydrofolate = N(2)-formyl-N(1)-(5-phospho-beta-D-ribosyl)glycinamide + (6S)-5,6,7,8-tetrahydrofolate + H(+) [RHEA:15053]

Sub-pathway: 5-amino-1-(5-phospho-D-ribosyl)imidazole from N(2)-formyl-N(1)-(5-phospho-D-ribosyl)glycinamide
Step 2 of 2: phosphoribosylformylglycinamidine cyclo-ligase (EC 6.3.3.1). Genes: purM (HMPREF1094_01048, N9WM40)
  2-formamido-N(1)-(5-O-phospho-beta-D-ribosyl)acetamidine + ATP = 5-amino-1-(5-phospho-beta-D-ribosyl)imidazole + ADP + phosphate + H(+) [RHEA:23032]

Sub-pathway: 5-amino-1-(5-phospho-D-ribosyl)imidazole-4-carboxylate from 5-amino-1-(5-phospho-D-ribosyl)imidazole (N5-CAIR route)
Step 2 of 2: 5-(carboxyamino)imidazole ribonucleotide mutase (EC 5.4.99.18). Genes: purE (HMPREF1094_01045, N9VDX6)
  5-carboxyamino-1-(5-phospho-D-ribosyl)imidazole + H(+) = 5-amino-1-(5-phospho-D-ribosyl)imidazole-4-carboxylate [RHEA:13193]

Sub-pathway: 5-amino-1-(5-phospho-D-ribosyl)imidazole-4-carboxamide from 5-amino-1-(5-phospho-D-ribosyl)imidazole-4-carboxylate
Step 1 of 2: phosphoribosylaminoimidazolesuccinocarboxamide synthase (EC 6.3.2.6). Genes: purC (HMPREF1094_03390, N9WDX8)
  5-amino-1-(5-phospho-D-ribosyl)imidazole-4-carboxylate + L-aspartate + ATP = (2S)-2-[5-amino-1-(5-phospho-beta-D-ribosyl)imidazole-4-carboxamido]succinate + ADP + phosphate + 2 H(+) [RHEA:22628]
Step 2 of 2: adenylosuccinate lyase (EC 4.3.2.2). Genes: HMPREF1094_03389 (N9WQI9)
  (2S)-2-[5-amino-1-(5-phospho-beta-D-ribosyl)imidazole-4-carboxamido]succinate = 5-amino-1-(5-phospho-beta-D-ribosyl)imidazole-4-carboxamide + fumarate [RHEA:23920]
  N(6)-(1,2-dicarboxyethyl)-AMP = fumarate + AMP [RHEA:16853]
